# Pantothenate and CoA biosynthesis - Eutypa lata
KEGG pathway ela00770
Organism: Eutypa lata (Eukaryotes > Fungi > Ascomycetes > Sordariomycetes)
Genes are placed on KEGG's reference pathway by orthology. The organism may not use every step.
Only part of this genome's gene assignments is listed here.
Class: Metabolism > Metabolism of cofactors and vitamins

[Pantothenate biosynthesis, valine/L-aspartate => pantothenate (module M00119, partly present)]
Step 1: L-Valine <=> 3-Methyl-2-oxobutanoic acid. L-Valine + 2-Oxoglutarate <=> 3-Methyl-2-oxobutanoic acid + L-Glutamate (R01214, EC 2.6.1.42). Catalysed by branched-chain amino acid aminotransferase: UCREL1_1876, UCREL1_5265, UCREL1_6992, UCREL1_8898.
Step 2: 3-Methyl-2-oxobutanoic acid => 2-Dehydropantoate. 5,10-Methylenetetrahydrofolate + 3-Methyl-2-oxobutanoic acid + H2O <=> Tetrahydrofolate + 2-Dehydropantoate (R01226, EC 2.1.2.11). Catalysed by 3-methyl-2-oxobutanoate hydroxymethyltransferase: UCREL1_6644.
Step 3: 2-Dehydropantoate <=> (R)-Pantoate. (R)-Pantoate + NADP+ <=> 2-Dehydropantoate + NADPH + H+ (R02472, EC 1.1.1.169). Catalysed by 2-dehydropantoate 2-reductase: UCREL1_9453.
Step 4: New starting compound: L-Aspartate => beta-Alanine. Reaction R00489.
Step 5: (R)-Pantoate + beta-Alanine => Pantothenate. ATP + (R)-Pantoate + beta-Alanine <=> AMP + Diphosphate + Pantothenate (R02473, EC 6.3.2.1). Catalysed by pantoate--beta-alanine ligase: UCREL1_9341.

[Coenzyme A biosynthesis, pantothenate => CoA (module M00120, partly present)]
Step 1: Pantothenate => D-4'-Phosphopantothenate. ATP + Pantothenate <=> ADP + D-4'-Phosphopantothenate (R03018, EC 2.7.1.33). Catalysed by type II pantothenate kinase: UCREL1_8320.
Step 2: D-4'-Phosphopantothenate => (R)-4'-Phosphopantothenoyl-L-cysteine. ATP + D-4'-Phosphopantothenate + L-Cysteine <=> AMP + Diphosphate + (R)-4'-Phosphopantothenoyl-L-cysteine (R04230, EC 6.3.2.51). Catalysed by phosphopantothenate---cysteine ligase (ATP): UCREL1_8778.
Step 3: (R)-4'-Phosphopantothenoyl-L-cysteine => Pantetheine 4'-phosphate. (R)-4'-Phosphopantothenoyl-L-cysteine <=> Pantetheine 4'-phosphate + CO2 (R03269, EC 4.1.1.36). Catalysed by phosphopantothenoylcysteine decarboxylase: UCREL1_8740.
Step 4: Pantetheine 4'-phosphate <=> Dephospho-CoA. Reaction R03035.
Step 5: Dephospho-CoA => CoA. ATP + Dephospho-CoA <=> ADP + CoA (R00130, EC 2.7.1.24). Catalysed by dephospho-CoA kinase: UCREL1_2201.

[Further reactions]
- 3-Aminopropanal => beta-Alanine. 3-Aminopropanal + NAD+ + H2O <=> beta-Alanine + NADH + H+ (R00904, EC 1.2.1.3). Catalysed by aldehyde dehydrogenase (NAD+): UCREL1_10039, UCREL1_10809, UCREL1_1222, UCREL1_1407, UCREL1_1700, UCREL1_4526, UCREL1_4791, UCREL1_8113.
- Pyruvate => (S)-2-Acetolactate. (S)-2-Acetolactate + CO2 <=> 2 Pyruvate (R00226, EC 2.2.1.6). Catalysed by acetolactate synthase I/II/III large subunit: UCREL1_11239, UCREL1_4243; acetolactate synthase I/III small subunit: UCREL1_4821.
- (S)-2-Acetolactate => (R)-2,3-Dihydroxy-3-methylbutanoate. (R)-2,3-Dihydroxy-3-methylbutanoate + NADP+ <=> (S)-2-Acetolactate + NADPH + H+ (R04439, EC 1.1.1.86). Catalysed by ketol-acid reductoisomerase: UCREL1_8038.
- (R)-2,3-Dihydroxy-3-methylbutanoate => 3-Methyl-2-oxobutanoic acid. (R)-2,3-Dihydroxy-3-methylbutanoate <=> 3-Methyl-2-oxobutanoic acid + H2O (R04441, EC 4.2.1.9). Catalysed by dihydroxy-acid dehydratase: UCREL1_10248, UCREL1_336.
- 5,6-Dihydrouracil => 3-Ureidopropionate. 5,6-Dihydrouracil + H2O <=> 3-Ureidopropionate (R02269, EC 3.5.2.2). Catalysed by dihydropyrimidinase: UCREL1_3276.
- Pantetheine => Pantetheine 4'-phosphate. ATP + Pantetheine <=> ADP + Pantetheine 4'-phosphate (R02971, EC 2.7.1.33). Catalysed by type II pantothenate kinase: UCREL1_8320.
- N-((R)-Pantothenoyl)-L-cysteine => (R)-4'-Phosphopantothenoyl-L-cysteine. ATP + N-((R)-Pantothenoyl)-L-cysteine <=> ADP + (R)-4'-Phosphopantothenoyl-L-cysteine (R04391, EC 2.7.1.33). Catalysed by type II pantothenate kinase: UCREL1_8320.

[Modules complete in this genome]
- Valine/isoleucine biosynthesis, pyruvate => valine / 2-oxobutanoate => isoleucine (M00019)
